Hexose metabolism in Chryseobacterium taiwanense

Class: Carbohydrate metabolism. Proteins placed by automatic annotation (unreviewed entries).

Member: aldose 1-epimerase (EC 5.1.3.3). Genes: RM51_04570 (A0A0B4DBC7)
  alpha-D-glucose = beta-D-glucose [RHEA:10264]
